One subsystem of AGORA2 Paraprevotella xylaniphila YIT 11841, a genome-scale metabolic model of Paraprevotella xylaniphila YIT 11841, version 2.01: 3 reactions and 1 gene.
Reactions are grouped by the subsystem they have in other AGORA2 strains.

1. Myo-Inositol 1-Phosphatase, EC 3.1.3.25
   H2O + 1D-myo-inositol 1-phosphate(2-) => myo-inositol + phosphate  (cytoplasm)
   Genes: g.3278.peg.1575
   Rhea 27673; KEGG R01185; MetaNetX MNXR101570

2. Myo-Inositol 3-Phosphatase, EC 3.1.3.25
   H2O + 1D-myo-inositol 3-phosphate(2-) => myo-inositol + phosphate  (cytoplasm)
   Genes: g.3278.peg.1575
   Rhea 30742; KEGG R01187; MetaNetX MNXR101574

3. Myo-Inositol 4-Phosphatase, EC 3.1.3.25
   H2O + 1D-myo-inositol 4-phosphate(2-) => myo-inositol + phosphate  (cytoplasm)
   Genes: g.3278.peg.1575
   Rhea 30738; KEGG R01186; MetaNetX MNXR101579

Subsystem: Inositol phosphate metabolism